Organism: Vagococcus acidifermentans. Proteins placed by automatic annotation (unreviewed entries).

Member: tRNA-guanosine(34) preQ1 transglycosylase (EC 2.4.2.29). Genes: tgt (CBF27_00895, A0A430B398)
  7-aminomethyl-7-carbaguanine + guanosine(34) in tRNA = 7-aminomethyl-7-carbaguanosine(34) in tRNA + guanine [RHEA:24104]
Member: S-adenosylmethionine:tRNA ribosyltransferase-isomerase (EC 2.4.99.17). Genes: queA (CBF27_00890, A0A430B2Y2)
  7-aminomethyl-7-carbaguanosine(34) in tRNA + S-adenosyl-L-methionine = epoxyqueuosine(34) in tRNA + adenine + L-methionine + 2 H(+) [RHEA:32155]

Pathway: tRNA-queuosine biosynthesis (trna modification) in Vagococcus acidifermentans.
